EMBL GEMs Streptomyces alboflavus MDJK44: Transport, Outer Membrane Porin
Organism: Streptomyces alboflavus MDJK44
93 reactions and 2 genes.
The model file names no subsystems; reactions are grouped by the subsystem or pathway that their identifiers have in BiGG, VMH, KEGG or MetaCyc, so a group may be only a fragment of its pathway.

1. 23cAMP transport via diffusion (extracellular to periplasm)
   2',3'-Cyclic AMP [extracellular space] <=> 2',3'-Cyclic AMP [periplasm]

2. 23cCMP transport via diffusion (extracellular to periplasm)
   2',3'-Cyclic CMP [extracellular space] <=> 2',3'-Cyclic CMP [periplasm]

3. 23cGMP transport via diffusion (extracellular to periplasm)
   2',3'-Cyclic GMP [extracellular space] <=> 2',3'-Cyclic GMP [periplasm]

4. 23cUMP transport via diffusion (extracellular to periplasm)
   2',3'-Cyclic UMP [extracellular space] <=> 2',3'-Cyclic UMP [periplasm]

5. Acetate transport via diffusion (extracellular to periplasm)
   Acetate [extracellular space] <=> Acetate [periplasm]
   Genes: WP_087885703.1

6. Adenine transport via diffusion (extracellular to periplasm)
   Adenine [extracellular space] <=> Adenine [periplasm]

7. Agmatine transport via diffusion (extracellular to periplasm)
   Agmatine [extracellular space] <=> Agmatine [periplasm]

8. AMP transport via diffusion (extracellular to periplasm)
   AMP [extracellular space] <=> AMP [periplasm]

9. L-arabinose transport via diffusion (extracellular to periplasm)
   L-Arabinose [extracellular space] <=> L-Arabinose [periplasm]

10. L-ascorbate transport via diffusion (extracellular to periplasm)
   L-Ascorbate [extracellular space] <=> L-Ascorbate [periplasm]

11. Arsenite transport via diffusion (extracellular to periplasm)
   Arsenite [extracellular space] <=> Arsenite [periplasm]

12. Butanesulfonate transport via diffusion (extracellular to periplasm)
   Butanesulfonate [extracellular space] <=> Butanesulfonate [periplasm]
   Genes: WP_087885703.1

13. Butyrate transport via diffusion (extracellular to periplasm)
   Butyrate (n-C4:0) [extracellular space] <=> Butyrate (n-C4:0) [periplasm]
   Genes: WP_087885703.1

14. Calcium (Ca+2) transport via diffusion (extracellular to periplasm), EC 3.6.3.8
   Calcium [extracellular space] <=> Calcium [periplasm]
   Genes: WP_087885703.1

15. Cadmium (Cd+2) transport via diffusion (extracellular to periplasm)
   Cadmium [extracellular space] <=> Cadmium [periplasm]
   Genes: WP_087885703.1

16. L-Cysteinylglycine transport via diffusion (extracellular to periplasm)
   Cys-Gly [extracellular space] <=> Cys-Gly [periplasm]

17. Choline transport via diffusion (extracellular to periplasm)
   Choline [extracellular space] <=> Choline [periplasm]

18. Citrate transport via diffusion (extracellular to periplasm)
   Citrate [extracellular space] <=> Citrate [periplasm]

19. Cellobiose transport transport via diffusion extracellular to periplasm
   Cellobiose [extracellular space] <=> Cellobiose [periplasm]
   Genes: WP_087884268.1

20. Cellobiose transport via permease
   Cellobiose [periplasm] => Cellobiose [cytosol]

21. Chloride (Cl-1) transport via diffusion (extracellular to periplasm)
   Chloride [extracellular space] <=> Chloride [periplasm]
   Genes: WP_087885703.1

22. CMP transport via diffusion (extracellular to periplasm)
   CMP [extracellular space] <=> CMP [periplasm]

23. CO2 transport via diffusion (extracellular to periplasm)
   CO2 [extracellular space] <=> CO2 [periplasm]
   Genes: WP_087885703.1

24. Cobalt (Co+2) transport via diffusion (extracellular to periplasm)
   Co2+ [extracellular space] <=> Co2+ [periplasm]
   Genes: WP_087885703.1

25. L-carnitine transport via diffusion (extracellular to periplasm)
   L-Carnitine [extracellular space] <=> L-Carnitine [periplasm]

26. Copper (Cu+2) transport via diffusion (extracellular to periplasm)
   Cu2+ [extracellular space] <=> Cu2+ [periplasm]
   Genes: WP_087885703.1

27. Copper (Cu+1) transport via diffusion (extracellular to periplasm)
   Cu+ [extracellular space] <=> Cu+ [periplasm]
   Genes: WP_087885703.1

28. Cytidine transport via diffusion (extracellular to periplasm)
   Cytidine [extracellular space] <=> Cytidine [periplasm]

29. DAMP transport via diffusion (extracellular to periplasm)
   DAMP [extracellular space] <=> DAMP [periplasm]

30. D-arabinose transport via diffusion (extracellular to periplasm)
   D Arabinose [extracellular space] <=> D Arabinose [periplasm]
   Genes: WP_087884268.1

31. Decanoate transport via diffusion (extracellular to periplasm)
   Decanoate (n-C10:0) [extracellular space] <=> Decanoate (n-C10:0) [periplasm]

32. DCMP transport via diffusion (extracellular to periplasm)
   DCMP [extracellular space] <=> DCMP [periplasm]

33. DGMP transport via diffusion (extracellular to periplasm)
   DGMP [extracellular space] <=> DGMP [periplasm]

34. Deoxyguanosine transport via diffusion (extracellular to periplasm)
   Deoxyguanosine [extracellular space] <=> Deoxyguanosine [periplasm]

35. D-lactate transport via diffusion (extracellular to periplasm)
   D-Lactate [extracellular space] <=> D-Lactate [periplasm]

36. DTMP transport via diffusion (extracellular to periplasm)
   DTMP [extracellular space] <=> DTMP [periplasm]

37. Ethanesulfonate transport via diffusion (extracellular to periplasm)
   Ethanesulfonate [extracellular space] <=> Ethanesulfonate [periplasm]
   Genes: WP_087885703.1

38. Ethanol transport via diffusion (extracellular to periplasm)
   Ethanol [extracellular space] <=> Ethanol [periplasm]
   Genes: WP_087885703.1

39. Iron (II) transport via diffusion (extracellular to periplasm)
   Fe2+ [extracellular space] <=> Fe2+ [periplasm]
   Genes: WP_087885703.1

40. Iron (III) transport via diffusion (extracellular to periplasm)
   Fe3+ [extracellular space] <=> Fe3+ [periplasm]
   Genes: WP_087885703.1

41. Formate transport via diffusion (extracellular to periplasm)
   Formate [extracellular space] <=> Formate [periplasm]
   Genes: WP_087885703.1

42. Fumarate transport via diffusion (extracellular to periplasm)
   Fumarate [extracellular space] <=> Fumarate [periplasm]

43. D-galacturonate transport via diffusion (extracellular to periplasm)
   D-Galacturonate [extracellular space] <=> D-Galacturonate [periplasm]
   Genes: WP_087885703.1

44. D-glucuronat transport via diffusion (extracellular to periplasm)
   D-Glucuronate [extracellular space] <=> D-Glucuronate [periplasm]
   Genes: WP_087885703.1

45. Glycine betaine transport via diffusion (extracellular to periplasm)
   Glycine betaine [extracellular space] <=> Glycine betaine [periplasm]

46. Glycerol transport via diffusion (extracellular to periplasm)
   Glycerol [extracellular space] <=> Glycerol [periplasm]
   Genes: WP_087885703.1

47. GMP transport via diffusion (extracellular to periplasm)
   GMP [extracellular space] <=> GMP [periplasm]

48. Glutathione transport via diffusion (extracellular to periplasm)
   Reduced glutathione [extracellular space] <=> Reduced glutathione [periplasm]

49. H2O transport via diffusion (extracellular to periplasm)
   H2O [extracellular space] <=> H2O [periplasm]
   Genes: WP_087885703.1 (can also be spontaneous)

50. Hydrogen transport via diffusion (extracellular to periplasm)
   H2 [extracellular space] <=> H2 [periplasm]
   Genes: WP_087885703.1

51. Proton transport via diffusion (extracellular to periplasm)
   H+ [extracellular space] <=> H+ [periplasm]
   Genes: WP_087885703.1

52. Hypoxanthine transport via diffusion (extracellular to periplasm)
   Hypoxanthine [extracellular space] <=> Hypoxanthine [periplasm]
   Genes: WP_087885703.1

53. Citrate transport via diffusion extracellular to periplasm
   Isocitrate [extracellular space] <=> Isocitrate [periplasm]

54. L-isoleucine transport via diffusion (extracellular to periplasm)
   L-Isoleucine [extracellular space] <=> L-Isoleucine [periplasm]
   Genes: WP_087885703.1

55. IMP transport via diffusion (extracellular to periplasm)
   IMP [extracellular space] <=> IMP [periplasm]

56. Inositol transport via diffusion (extracellular to periplasm)
   Myo-Inositol [extracellular space] <=> Myo-Inositol [periplasm]

57. Isethionate transport via diffusion (extracellular to periplasm)
   Isethionic acid [extracellular space] <=> Isethionic acid [periplasm]
   Genes: WP_087885703.1

58. Potassium transport via diffusion (extracellular to periplasm)
   Potassium [extracellular space] <=> Potassium [periplasm]
   Genes: WP_087885703.1

59. L-leucine transport via diffusion (extracellular to periplasm)
   L-Leucine [extracellular space] <=> L-Leucine [periplasm]
   Genes: WP_087885703.1

60. L-lactate transport via diffusion (extracellular to periplasm)
   L-Lactate [extracellular space] <=> L-Lactate [periplasm]

61. L-lysine transport via diffusion (extracellular to periplasm)
   L-Lysine [extracellular space] <=> L-Lysine [periplasm]
   Genes: WP_087885703.1

62. D-Malate transport via diffusion (extracellular to periplasm)
   D-Malate [extracellular space] <=> D-Malate [periplasm]

63. Methanol transport via diffusion (extracellular to periplasm)
   Methanol [extracellular space] <=> Methanol [periplasm]
   Genes: WP_087885703.1

64. Magnesium (Mg+2) transport via diffusion (extracellular to periplasm)
   Magnesium [extracellular space] <=> Magnesium [periplasm]
   Genes: WP_087885703.1

65. Manganese (Mn+2) transport via diffusion (extracellular to periplasm)
   Mn2+ [extracellular space] <=> Mn2+ [periplasm]
   Genes: WP_087885703.1

66. Methanesulfonate transport via diffusion (extracellular to periplasm)
   Methanesulfonate [extracellular space] <=> Methanesulfonate [periplasm]
   Genes: WP_087885703.1

67. Sodium transport via diffusion (extracellular to periplasm)
   Sodium [extracellular space] <=> Sodium [periplasm]
   Genes: WP_087885703.1

68. Ammonia transport via diffusion (extracellular to periplasm)
   Ammonium [extracellular space] <=> Ammonium [periplasm]
   Genes: WP_087885703.1 (can also be spontaneous)

69. Nickel transport via diffusion (extracellular to periplasm)
   Nickel [extracellular space] <=> Nickel [periplasm]
   Genes: WP_087885703.1

70. Nitrite transport via diffusion (extracellular to periplasm)
   Nitrite [extracellular space] <=> Nitrite [periplasm]
   Genes: WP_087885703.1

71. Nitrate transport via diffusion (extracellular to periplasm)
   Nitrate [extracellular space] <=> Nitrate [periplasm]
   Genes: WP_087885703.1

72. Oxaloacetate transport via diffusion extracellular to periplasm, EC 5.3.2.2
   Oxaloacetate [extracellular space] <=> Oxaloacetate [periplasm]

73. Octanoate transport via diffusion (extracellular to periplasm)
   Octanoate (n-C8:0) [extracellular space] <=> Octanoate (n-C8:0) [periplasm]

74. Orotate transport via diffusion (extracellular to periplasm)
   Orotate [extracellular space] <=> Orotate [periplasm]

75. Phosphate transport via diffusion (extracellular to periplasm)
   Phosphate [extracellular space] <=> Phosphate [periplasm]
   Genes: WP_087885703.1

76. Propionate transport via diffusion
   Propionate (n-C3:0) [extracellular space] <=> Propionate (n-C3:0) [periplasm]
   Genes: WP_087885703.1

77. Phosphonate transport via diffusion (extracellular to periplasm)
   Phosphonate [extracellular space] <=> Phosphonate [periplasm]

78. L-Prolinylglycine transport via diffusion (extracellular to periplasm)
   L-Prolinylglycine [extracellular space] <=> L-Prolinylglycine [periplasm]

79. Pyruvate transport via diffusion (extracellular to periplasm)
   Pyruvate [extracellular space] <=> Pyruvate [periplasm]
   Genes: WP_087885703.1

80. Raffinose transport transport via diffusion extracellular to periplasm
   Raffinose [extracellular space] <=> Raffinose [periplasm]
   Genes: WP_087884268.1

81. Ribose transport via diffusion (extracellular to periplasm)
   D-Ribose [extracellular space] <=> D-Ribose [periplasm]

82. Salicin transport transport via diffusion extracellular to periplasm
   Salicin [extracellular space] <=> Salicin [periplasm]
   Genes: WP_087884268.1

83. Shikimate transport via diffusion (extracellular to periplasm)
   Shikimate [extracellular space] <=> Shikimate [periplasm]

84. Sulfate transport via diffusion (extracellular to periplasm)
   Sulfate [extracellular space] <=> Sulfate [periplasm]
   Genes: WP_087885703.1

85. Sulfoaceate transport via diffusion (extracellular to periplasm)
   Sulfoacetate [extracellular space] <=> Sulfoacetate [periplasm]
   Genes: WP_087885703.1

86. D-tartrate transport via diffusion (extracellular to periplasm)
   D-tartrate [extracellular space] <=> D-tartrate [periplasm]

87. Tartrate transport via diffusion (extracellular to periplasm)
   L-tartrate [extracellular space] <=> L-tartrate [periplasm]

88. Taurine transport via diffusion (extracellular to periplasm)
   Taurine [extracellular space] <=> Taurine [periplasm]
   Genes: WP_087885703.1

89. UMP transport via diffusion (extracellular to periplasm)
   UMP [extracellular space] <=> UMP [periplasm]

90. Uracil transport via diffusion (extracellular to periplasm)
   Uracil [extracellular space] <=> Uracil [periplasm]

91. L-valine transport via diffusion (extracellular to periplasm)
   L-Valine [extracellular space] <=> L-Valine [periplasm]
   Genes: WP_087885703.1

92. XMP transport via diffusion (extracellular to periplasm)
   Xanthosine 5'-phosphate [extracellular space] <=> Xanthosine 5'-phosphate [periplasm]

93. Zinc (Zn+2) transport via diffusion (extracellular to periplasm)
   Zinc [extracellular space] <=> Zinc [periplasm]
   Genes: WP_087885703.1